Organism: Alkalispirochaeta alkalica. Proteins placed by automatic annotation (unreviewed entries).

Member: starch synthase (EC 2.4.1.21). Genes: glgA (AU468_02245, A0A2S4K098)
  [(1->4)-alpha-D-glucosyl](n) + ADP-alpha-D-glucose = [(1->4)-alpha-D-glucosyl](n+1) + ADP + H(+) [RHEA:18189]

Pathway: glycogen biosynthesis (glycan biosynthesis) in Alkalispirochaeta alkalica.
